Transport in Jutongia huaianensis
Subsystem of 2763668.3 (emmamglass/ProbioticsAndWomensHealth), a genome-scale metabolic model of Jutongia huaianensis. It holds 42 reactions.
The model file names no subsystems; reactions are grouped by the subsystem or pathway that their identifiers have in BiGG, VMH, KEGG or MetaCyc, so a group may be only a fragment of its pathway.

1. Light_rxn_1 (rxn31584_c)
   2 NADPH [cytosol] + O2 [cytosol] + 14 H+ [cytosol] → 2 H2O [extracellular] + 12 H+ [extracellular] + 2 NADP [cytosol]

2. Tetrathionate Reductase (rxn13752_c)
   Tetrathionate [extracellular] + methymenaquinol 7 [extracellular] ⇌ methylmenaquinone 7 [cytosol] + 2 H2S2O3 [cytosol]

3. Trithionate Reductase (rxn30531_c)
   Trithionate [extracellular] + Menaquinol 8 [extracellular] ⇌ Sulfite [cytosol] + H2S2O3 [cytosol] + Menaquinone 8 [cytosol]

4. sulfate transport exchange via proton symport (rxn10604_c)
   H+ [extracellular] + Sulfite [extracellular] ⇌ H+ [cytosol] + Sulfite [cytosol]

5. Sulfite Reductase (methylmenaquinone) (rxn13746_c)
   Sulfite [extracellular] + 3 methymenaquinol 7 [extracellular] ⇌ 3 H2O [cytosol] + H2S [cytosol] + 3 methylmenaquinone 7 [cytosol]

6. - (rxn32502_c)
   L-Glutamate [extracellular] + L-Proline [extracellular] ⇌ L-Glutamate [cytosol] + L-Proline [cytosol]

7. Cotransport of L-phenylalanine and H+ (rxn40745_c)
   2 L-Phenylalanine [extracellular] + 2 H+ [extracellular] ⇌ 2 L-Phenylalanine [cytosol] + 2 H+ [cytosol]

8. D-Fructose 6-phosphate transport via proton symport (rxn12537_c)
   D-fructose-6-phosphate [extracellular] + H+ [extracellular] ⇌ H+ [cytosol] + D-fructose-6-phosphate [cytosol]

9. Fructose-6-phosphate transport via phosphate antiport (rxn05554_c)
   2 Phosphate [extracellular] + D-fructose-6-phosphate [extracellular] ⇌ 2 Phosphate [cytosol] + D-fructose-6-phosphate [cytosol]

10. Riboflavin permease (rxn05224_c)
   Riboflavin [extracellular] ⇌ Riboflavin [cytosol]

11. Pantothenate transport via diffusion (extracellular to periplasm) (rxn09166_c)
   PAN [extracellular] ⇌ PAN [cytosol]

12. Thiamine Transport Via Abc System (rxn05177_c), EC 7.6.2.p
   Thiamin [extracellular] + H2O [extracellular] + ATP [cytosol] → ADP [cytosol] + Phosphate [cytosol] + H+ [cytosol] + Thiamin [cytosol]

13. Biotin ABC transporter (rxn05223_c)
   BIOT [extracellular] + H2O [extracellular] + ATP [cytosol] → ADP [cytosol] + Phosphate [cytosol] + H+ [cytosol] + BIOT [cytosol]

14. deoxyuridine transport via diffusion (extracellular to periplasm) (rxn08377_c)
   Deoxyuridine [extracellular] ⇌ Deoxyuridine [cytosol]

15. ATP phosphohydrolase (polar-amino-acid-importing) (rxn18579_c), EC 3.6.3.21
   H2O [extracellular] + ATP [cytosol] + L-Tyrosine [extracellular] → ADP [cytosol] + Phosphate [cytosol] + H+ [cytosol] + L-Tyrosine [cytosol]

16. Cotransport of L-histidine and H+ (rxn44825_c)
   2 H+ [extracellular] + 2 L-Histidine [extracellular] ⇌ 2 H+ [cytosol] + 2 L-Histidine [cytosol]

17. Folate Transport (Plasma Membrane) (rxn29888_c)
   Folate [extracellular] ⇌ Folate [cytosol]

18. cobalt (Co+2) transport via diffusion (extracellular to periplasm) (rxn08241_c)
   Co2+ [extracellular] ⇌ Co2+ [cytosol]

19. Nonpolar-Amino-Acid-Transporting Atpase (rxn18585_c), EC 3.6.3.22
   H2O [extracellular] + ATP [cytosol] + L-Tryptophan [extracellular] → ADP [cytosol] + Phosphate [cytosol] + L-Tryptophan [cytosol] + H+ [cytosol]

20. nitrite Reductase (Menaquinole-8, periplasm) (rxn09019_c)
   Nitrite [extracellular] + 3 Menaquinol 8 [extracellular] + H+ [extracellular] → 3 Menaquinone 8 [cytosol] + 2 H2O [cytosol] + NH3 [cytosol]

21. Pyridoxine active transporter (COG3601_c)
   H2O [cytosol] + ATP [cytosol] + Pyridoxol [extracellular] → Pyridoxol [cytosol] + ADP [cytosol] + Phosphate [cytosol] + H+ [cytosol]

22. Mg2+-Importing Atpase (rxn08924_c), EC 3.6.3.2, 7.2.2.m
   Mg [extracellular] + H2O [extracellular] + ATP [cytosol] → ADP [cytosol] + Phosphate [cytosol] + H+ [cytosol] + Mg [cytosol]

23. Nitrogen exchange, diffusion (rxn10577_c)
   N2 [extracellular] ⇌ N2 [cytosol]

24. Nicotinamide Transport (rxn10867_c)
   Nicotinamide [extracellular] ⇌ Nicotinamide [cytosol]

25. Chloride/Proton Antiport (rxn08233_c)
   2 Cl- [extracellular] + H+ [extracellular] ⇌ H+ [cytosol] + 2 Cl- [cytosol]

26. Cotransport of L-methionine and H+ (rxn47471_c)
   2 L-Methionine [extracellular] + 2 H+ [extracellular] ⇌ 2 L-Methionine [cytosol] + 2 H+ [cytosol]

27. Abc-Type Manganese Permease Complex (rxn05149_c), EC 3.6.3.35, 3.A.1.15.-, 7.2.2.c
   Mn2+ [extracellular] + H2O [extracellular] + ATP [cytosol] ⇌ Mn2+ [cytosol] + ADP [cytosol] + Phosphate [cytosol] + H+ [cytosol]

28. calcium efflux  via ABC system (rxn05513_c), EC 3.6.3.-, 3.6.3.8, 7.2.2.h
   H2O [extracellular] + ATP [cytosol] + Ca2+ [extracellular] ⇌ ADP [cytosol] + Phosphate [cytosol] + Ca2+ [cytosol] + H+ [cytosol]

29. inosine transport via diffusion (extracellular to periplasm) (rxn08754_c)
   Inosine [extracellular] ⇌ Inosine [cytosol]

30. sodium proton antiporter (H:NA is 1.5) (periplasm) (rxn08982_c)
   3 H+ [extracellular] + 2 Na+ [extracellular] ⇌ 3 H+ [cytosol] + 2 Na+ [cytosol]

31. Cotransport of L-leucine and H+ (rxn46214_c)
   2 H+ [extracellular] + 2 L-Leucine [extracellular] ⇌ 2 H+ [cytosol] + 2 L-Leucine [cytosol]

32. Asparagine/Na+ symporter (rxn34491_c)
   L-Asparagine [extracellular] + Na+ [extracellular] ⇌ L-Asparagine [cytosol] + Na+ [cytosol]

33. Cotransport of L-alanine and H+ (rxn47859_c)
   2 L-Alanine [extracellular] + 2 H+ [extracellular] ⇌ 2 L-Alanine [cytosol] + 2 H+ [cytosol]

34. sodium independent glutamine/arginine exchange (rxn27379_c)
   L-Arginine [extracellular] + L-Glutamine [extracellular] ⇌ L-Arginine [cytosol] + L-Glutamine [cytosol]

35. Cotransport of L-serine and H+ (rxn42988_c)
   2 L-Serine [extracellular] + 2 H+ [extracellular] ⇌ 2 L-Serine [cytosol] + 2 H+ [cytosol]

36. Cotransport of L-glycine and H+ (rxn42058_c)
   2 Glycine [extracellular] + 2 H+ [extracellular] ⇌ 2 Glycine [cytosol] + 2 H+ [cytosol]

37. Trans-Rxnbwi-115637.Ce.Maizeexp.Thr_Thr (rxn05300_c)
   H+ [extracellular] + L-Threonine [extracellular] ⇌ H+ [cytosol] + L-Threonine [cytosol]

38. Trans-Rxnbwi-115362.Ce.Maizeexp.Lys_Lys (rxn10834_c)
   L-Lysine [extracellular] ⇌ L-Lysine [cytosol]

39. Cotransport of L-cysteine and H+ (rxn47074_c)
   2 H+ [extracellular] + 2 L-Cysteine [extracellular] ⇌ 2 H+ [cytosol] + 2 L-Cysteine [cytosol]

40. L-valine reversible transport via proton symport (periplasm) (rxn09374_c)
   H+ [extracellular] + L-Valine [extracellular] ⇌ H+ [cytosol] + L-Valine [cytosol]

41. L-Isoleucine Transport In Via Sodium Symport (rxn05241_c)
   L-Isoleucine [extracellular] + Na+ [extracellular] ⇌ L-Isoleucine [cytosol] + Na+ [cytosol]

42. Aspartate transport via proton symport (2 H) (periplasm) (rxn08169_c)
   L-Aspartate [extracellular] + 2 H+ [extracellular] ⇌ L-Aspartate [cytosol] + 2 H+ [cytosol]